Nitrate reduction (assimilation) in Paenibacillus pasadenensis

Class: Nitrogen metabolism. Proteins placed by automatic annotation (unreviewed entries).

Other members. Genes: B8V81_0703 (A0A2N5NBS6)
